# Chmp4b
Organism: Mus musculus (translated from human by orthology)
Identifier: Q9D8B3
Protein name: Charged multivesicular body protein 4b

Regulation collected from pathway and interaction resources:
- Hipk2 (Homeodomain-interacting protein kinase 2) acts on Chmp4b [HPRD, PhosphoPoint; PMID 16730941]
- Ttc19 (Tetratricopeptide repeat protein 19, mitochondrial) activates Chmp4b [SIGNOR; PMID 20208530]
- Binding partners, no direction known: Brox [DIP, HINT, IntAct; PMID 22484091]; Cc2d1a [HINT, IntAct, Lit-BM-17; PMID 16730941, 26496610, 35271311]; Chmp1b1 [HINT, HPRD, Lit-BM-17; PMID 16730941, 26496610]; Chmp2a [HINT, Lit-BM-17; PMID 23051622, 26496610]; Chmp2b [HINT, Lit-BM-17; PMID 23051622, 26496610]; Chmp3 [HINT, HPRD, IntAct, Lit-BM-17; PMID 14505570, 16730941, 23051622, 26496610]; Chmp4b [DIP, HINT, HPRD, IntAct, Lit-BM-17; PMID 19523902, 16730941, 22406677]; Chmp4c [HINT, HPRD, Lit-BM-17; PMID 14505570, 16730941, 33961781]; Chmp5 [HINT, HPRD, Lit-BM-17; PMID 16730941, 26496610]; Chmp6 [HINT, HPRD, Lit-BM-17; PMID 14505570, 15511219, 16730941, 33961781]; Chmp7 [KEGG, Lit-BM-17; PMID 16856878]; Pdcd6ip [BioGRID, DIP, HINT, HPRD, IntAct, KEGG, Lit-BM-17, SPIKE, Wang; PMID 23895345, 18434552, 18511562, 21889351, 22484091, 12860994, 14678797, 17174262, 26496610, 14505570, 20929444, 26490116, 16189514]; Ptpn23 [DIP, HINT, IntAct, Lit-BM-17; PMID 18434552, 17174262, 26866605, 28602823]; Stambp [HINT, HPRD, Lit-BM-17, SPIKE; PMID 16730941, 17711858]; Ube2i [HINT, HPRD, SPIKE; PMID 16730941, 16189514, 16713569]; Vps4a [HINT, HPRD; PMID 12860994, 14505570, 16730941]